Pathway: Terpenoid backbone biosynthesis - Cronobacter muytjensii
KEGG pathway cmw00900
Organism: Cronobacter muytjensii (Prokaryotes > Bacteria > Enterobacteria > Cronobacter)
Genes are placed on KEGG's reference pathway by orthology. The organism may not use every step.
Class: Metabolism > Metabolism of terpenoids and polyketides

C5 isoprenoid biosynthesis, non-mevalonate pathway (module M00096, complete in this genome):
Step 1: D-Glyceraldehyde 3-phosphate + Pyruvate <=> 1-Deoxy-D-xylulose 5-phosphate. Pyruvate + D-Glyceraldehyde 3-phosphate <=> 1-Deoxy-D-xylulose 5-phosphate + CO2 (R05636, EC 2.2.1.7). Catalysed by 1-deoxy-D-xylulose-5-phosphate synthase: AFK63_13660.
Step 2: 1-Deoxy-D-xylulose 5-phosphate => 2-C-Methyl-D-erythritol 4-phosphate. 2-C-Methyl-D-erythritol 4-phosphate + NADP+ <=> 1-Deoxy-D-xylulose 5-phosphate + NADPH + H+ (R05688, EC 1.1.1.267). Catalysed by 1-deoxy-D-xylulose-5-phosphate reductoisomerase: AFK63_14600.
Step 3: 2-C-Methyl-D-erythritol 4-phosphate => 4-(Cytidine 5'-diphospho)-2-C-methyl-D-erythritol. 2-C-Methyl-D-erythritol 4-phosphate + CTP <=> 4-(Cytidine 5'-diphospho)-2-C-methyl-D-erythritol + Diphosphate (R05633, EC 2.7.7.60). Catalysed by 2-C-methyl-D-erythritol 4-phosphate cytidylyltransferase: AFK63_02820.
Step 4: 4-(Cytidine 5'-diphospho)-2-C-methyl-D-erythritol => 2-Phospho-4-(cytidine 5'-diphospho)-2-C-methyl-D-erythritol. 4-(Cytidine 5'-diphospho)-2-C-methyl-D-erythritol + ATP <=> 2-Phospho-4-(cytidine 5'-diphospho)-2-C-methyl-D-erythritol + ADP (R05634, EC 2.7.1.148). Catalysed by 4-diphosphocytidyl-2-C-methyl-D-erythritol kinase: AFK63_07210.
Step 5: 2-Phospho-4-(cytidine 5'-diphospho)-2-C-methyl-D-erythritol => 2-C-Methyl-D-erythritol 2,4-cyclodiphosphate. 2-Phospho-4-(cytidine 5'-diphospho)-2-C-methyl-D-erythritol <=> 2-C-Methyl-D-erythritol 2,4-cyclodiphosphate + CMP (R05637, EC 4.6.1.12). Catalysed by 2-C-methyl-D-erythritol 2,4-cyclodiphosphate synthase: ispF (AFK63_02825).
Step 6: 2-C-Methyl-D-erythritol 2,4-cyclodiphosphate => 1-Hydroxy-2-methyl-2-butenyl 4-diphosphate. 2-C-Methyl-D-erythritol 2,4-cyclodiphosphate + 2 Reduced ferredoxin <=> 1-Hydroxy-2-methyl-2-butenyl 4-diphosphate + H2O + 2 Oxidized ferredoxin (R08689, EC 1.17.7.1). Catalysed by (E)-4-hydroxy-3-methylbut-2-enyl-diphosphate synthase: AFK63_03620. Alternatively: 1-Hydroxy-2-methyl-2-butenyl 4-diphosphate + H2O + Oxidized flavodoxin <=> 2-C-Methyl-D-erythritol 2,4-cyclodiphosphate + Reduced flavodoxin (R10859, EC 1.17.7.3). Catalysed by (E)-4-hydroxy-3-methylbut-2-enyl-diphosphate synthase: AFK63_03620.
Step 7: 1-Hydroxy-2-methyl-2-butenyl 4-diphosphate => Isopentenyl diphosphate. 1-Hydroxy-2-methyl-2-butenyl 4-diphosphate + 2 Reduced ferredoxin + 2 H+ <=> Isopentenyl diphosphate + 2 Oxidized ferredoxin + H2O (R05884, EC 1.17.7.4). Catalysed by 4-hydroxy-3-methylbut-2-en-1-yl diphosphate reductase: ispH (AFK63_15240).
Step 8: Isopentenyl diphosphate <=> Dimethylallyl diphosphate (R01123, EC 5.3.3.2). Catalysed by isopentenyl-diphosphate Delta-isomerase: AFK63_01885.

C10-C20 isoprenoid biosynthesis, bacteria (module M00364, complete in this genome):
Step 1: Dimethylallyl diphosphate + Isopentenyl diphosphate => Geranyl diphosphate. Dimethylallyl diphosphate + Isopentenyl diphosphate <=> Diphosphate + Geranyl diphosphate (R01658, EC 2.5.1.1). Catalysed by farnesyl diphosphate synthase: AFK63_13655; geranylgeranyl diphosphate synthase, type II: AFK63_01890.
Step 2: Geranyl diphosphate + Isopentenyl diphosphate => trans,trans-Farnesyl diphosphate. Geranyl diphosphate + Isopentenyl diphosphate <=> Diphosphate + trans,trans-Farnesyl diphosphate (R02003, EC 2.5.1.10). Catalysed by farnesyl diphosphate synthase: AFK63_13655; geranylgeranyl diphosphate synthase, type II: AFK63_01890.
Step 3: trans,trans-Farnesyl diphosphate + Isopentenyl diphosphate => Geranylgeranyl diphosphate. trans,trans-Farnesyl diphosphate + Isopentenyl diphosphate <=> Diphosphate + Geranylgeranyl diphosphate (R02061, EC 2.5.1.29). Catalysed by geranylgeranyl diphosphate synthase, type II: AFK63_01890.

Further reactions:
  Acetyl-CoA <=> Acetoacetyl-CoA. 2 Acetyl-CoA <=> CoA + Acetoacetyl-CoA (R00238, EC 2.3.1.9). Catalysed by acetyl-CoA C-acetyltransferase: AFK63_02410.
  trans-Anhydromevalonate 5-phosphate => Isopentenyl phosphate. trans-Anhydromevalonate 5-phosphate <=> Isopentenyl phosphate + CO2 (R12895, EC 4.1.1.126). Catalysed by flavin prenyltransferase: AFK63_02875, AFK63_04485.
  1-Hydroxy-2-methyl-2-butenyl 4-diphosphate => Dimethylallyl diphosphate. Dimethylallyl diphosphate + 2 Oxidized ferredoxin + H2O <=> 1-Hydroxy-2-methyl-2-butenyl 4-diphosphate + 2 Reduced ferredoxin + 2 H+ (R08210, EC 1.17.7.4). Catalysed by 4-hydroxy-3-methylbut-2-en-1-yl diphosphate reductase: ispH.
  trans,trans-Farnesyl diphosphate => di-trans,poly-cis-Undecaprenyl diphosphate. trans,trans-Farnesyl diphosphate + 8 Isopentenyl diphosphate <=> di-trans,poly-cis-Undecaprenyl diphosphate + 8 Diphosphate (R06447, EC 2.5.1.31). Catalysed by undecaprenyl diphosphate synthase: AFK63_14595.
  trans,trans-Farnesyl diphosphate => all-trans-Octaprenyl diphosphate. trans,trans-Farnesyl diphosphate + 5 Isopentenyl diphosphate <=> all-trans-Octaprenyl diphosphate + 5 Diphosphate (R09248, EC 2.5.1.90). Catalysed by octaprenyl-diphosphate synthase: AFK63_16440.

Modules complete in this genome:
  C10-C20 isoprenoid biosynthesis, bacteria (M00364)
  C5 isoprenoid biosynthesis, non-mevalonate pathway (M00096)
